Organism: Tarenaya hassleriana
Source: MapMan bin assignment (PLAZA 5.0)

Genes assigned to this bin (2):
- THA.LOC104819475
- THA.LOC104799173

MapMan bin: Coenzyme metabolism > tetrapyrrol biosynthesis > heme biosynthesis and modification > ferrochelatase
Identifier: 7.12.5.1
Parent bin: Coenzyme metabolism > tetrapyrrol biosynthesis > heme biosynthesis and modification
